Coenzyme F420 biosynthesis in Kribbella jejuensis

Class: Cofactor biosynthesis. Proteins placed by automatic annotation (unreviewed entries).

Member: phosphoenolpyruvate guanylyltransferase (EC 2.7.7.105). Genes: fbiD (FB475_0682, A0A542EMK9)
  phosphoenolpyruvate + GTP + H(+) = enolpyruvoyl-2-diphospho-5'-guanosine + diphosphate [RHEA:30519]
